Lipoic acid metabolism in unclassified Candidatus Gastranaerophilales (metagenomic species pangenome msp_0998)
Subsystem of Gut microbiome atlas model msp_0998, a genome-scale metabolic model of unclassified Candidatus Gastranaerophilales (metagenomic species pangenome msp_0998). It holds 3 reactions.
The model file names no subsystems; reactions are grouped by the subsystem or pathway that their identifiers have in BiGG, VMH, KEGG or MetaCyc, so a group may be only a fragment of its pathway.

reaction | equation | compartment | EC | gene rule | PMID
ATP:lipoate adenylyltransferase | ATP + H+ + Lipoate <-> PPi + Lipoyl-AMP | cytosol | 2.7.7.63 | - | -
rxn07585 | Lipoyl-AMP + Apoprotein -> AMP + H+ + Protein N6-(lipoyl)lysine | cytosol | 2.7.7.63 | - | -
protein N6-(octanoyl)lysine:sulfur sulfurtransferase | 2 S-Adenosyl-L-methionine + 2 S + Protein N6-(octanoyl)lysine -> 2 L-Methionine + 2 5'-Deoxyadenosine + Protein N6-(lipoyl)lysine | cytosol | 2.8.1.8 | - | -